L-histidine degradation into L-glutamate in Sphingomonas sinipercae

Class: Amino-acid degradation. Proteins placed by automatic annotation (unreviewed entries).

Sub-pathway: N-formimidoyl-L-glutamate from L-histidine
Step 1 of 3: histidine ammonia-lyase (EC 4.3.1.3). Genes: hutH (G7078_00340, A0A6G7ZKD3)
  L-histidine = trans-urocanate + NH4(+) [RHEA:21232]
Step 2 of 3: urocanate hydratase (EC 4.2.1.49). Genes: hutU (G7078_00355, A0A6G7ZKG9)
  4-imidazolone-5-propanoate = trans-urocanate + H2O [RHEA:13101]
Step 3 of 3: imidazolonepropionase (EC 3.5.2.7). Genes: hutI (G7078_00365, A0A6G7ZKF3)
  4-imidazolone-5-propanoate + H2O = N-formimidoyl-L-glutamate [RHEA:23660]
